Vang06g06220 targets
Vigna angularis, PlantRegMap

Method: promoter scan with the factor's binding motif, no further support

Genes with the motif in their promoter (255):
Vang0002ss00030, Vang0002ss00210, Vang0002ss02030, Vang0004ss00490, Vang0004ss00810, Vang0005s00410, Vang0005s00580, Vang0010ss01380, Vang0017s00080, Vang0017s01090, Vang0017s01150, Vang0021ss02200, Vang0021ss02420, Vang0022ss00360, Vang0022ss01630, Vang0022ss03260, Vang0022ss03390, Vang0022ss04200, Vang0027ss00280, Vang0029ss00530, Vang0033ss01560, Vang0033ss01610, Vang0039ss01680, Vang0041s00550, Vang0045ss01080,
Vang0045ss01110, Vang0051s00340, Vang0052ss00030, Vang0053ss00020, Vang0057ss00190, Vang0057ss00280, Vang0057ss02080, Vang0057ss02190, Vang0057ss02390, Vang0058ss00590, Vang0062ss00290, Vang0063ss00620, Vang0063ss01070, Vang0063ss01140, Vang0069ss01990, Vang0076s00570, Vang0076s00580, Vang0082s00010, Vang0087s00130, Vang0112s00130, Vang0134s00320, Vang0145s00670, Vang0155s00130, Vang0155s00320, Vang0155s00330,
Vang0156s00390, Vang0182s00240, Vang0190s00250, Vang0196s00190, Vang0197s00200, Vang0198s00310, Vang01g00810, Vang01g01140, Vang01g02880, Vang01g03830, Vang01g05550, Vang01g05920, Vang01g07000, Vang01g08500, Vang01g08880, Vang01g09160, Vang01g09470, Vang01g11790, Vang01g12710, Vang01g13230, Vang01g14610, Vang01g15710, Vang01g17480, Vang01g18030, Vang01g18520,
Vang0221s00170, Vang0250s00080, Vang0256s00130, Vang0272s00110, Vang0273s00300, Vang0273s00310, Vang0286s00020, Vang0291s00200, Vang02g01300, Vang02g02040, Vang02g03930, Vang02g05900, Vang02g06380, Vang02g06770, Vang02g07100, Vang02g07180, Vang02g07630, Vang02g08880, Vang02g09610, Vang02g10080, Vang02g10800, Vang02g11170, Vang02g11440, Vang02g11790, Vang02g12440,
Vang02g13320, Vang02g14690, Vang02g14720, Vang02g15230, Vang0312s00130, Vang0322s00060, Vang0323s00160, Vang0326s00150, Vang0332s00110, Vang0333s00050, Vang0336s00080, Vang0351s00210, Vang0397s00150, Vang03g01280, Vang03g02260, Vang03g02550, Vang03g02690, Vang03g03340, Vang03g04220, Vang03g06670, Vang03g06880, Vang03g07670, Vang03g07900, Vang03g08730, Vang03g09520,
Vang03g11000, Vang03g13580, Vang03g15750, Vang03g16310, Vang0407s00050, Vang0408s00090, Vang0408s00160, Vang0452s00110, Vang0477s00110, Vang0489s00080, Vang0490s00080, Vang0497s00080, Vang04g05120, Vang04g08290, Vang04g08720, Vang04g11400, Vang04g11530, Vang04g11680, Vang04g11780, Vang04g12260, Vang04g13480, Vang04g14180, Vang04g14900, Vang04g17550, Vang04g17740,
Vang0505s00030, Vang0520s00020, Vang0522s00070, Vang0528s00010, Vang05g00690, Vang05g02950, Vang05g08010, Vang05g08400, Vang05g08550, Vang05g08660, Vang05g09470, Vang0613s00090, Vang0623s00100, Vang0625s00010, Vang0627s00060, Vang0653s00040, Vang0678s00070, Vang0689s00030, Vang0693s00050, Vang0693s00060, Vang06g00800, Vang06g00910, Vang06g01950, Vang06g02360, Vang06g06930,
Vang06g08120, Vang06g10020, Vang06g12440, Vang06g12860, Vang06g15570, Vang06g16460, Vang06g16500, Vang06g19670, Vang06g21170, Vang06g21620, Vang06g21970, Vang06g22730, Vang06g22900, Vang06g24910, Vang06g25410, Vang06g25560, Vang06g26190, Vang0705s00020, Vang0718s00050, Vang0721s00010, Vang0729s00050, Vang0776s00060, Vang07g00180, Vang07g00770, Vang07g01310,
Vang07g04350, Vang07g04680, Vang07g04960, Vang07g05300, Vang07g06810, Vang07g07980, Vang0816s00030, Vang0867s00020, Vang08g00110, Vang08g03240, Vang08g03670, Vang08g05200, Vang0996s00010, Vang09g00300, Vang09g00700, Vang09g03130, Vang09g05430, Vang09g05720, Vang09g06210, Vang09g07750, Vang09g08410, Vang10g02190, Vang10g02240, Vang10g02490, Vang10g03580,
Vang10g04110, Vang10g04220, Vang10g04850, Vang10g05160, Vang10g05210, Vang10g05370, Vang10g05810, Vang10g05960, Vang10g06360, Vang10g06370, Vang10g06900, Vang1134s00010, Vang1150s00010, Vang11g00380, Vang11g00560, Vang11g02010, Vang11g02200, Vang11g03500, Vang11g04150, Vang11g04820, Vang11g06850, Vang11g07520, Vang11g08810, Vang11g09470, Vang11g11570,
Vang11g13150, Vang11g14380, Vang11g18290, Vang1586s00010, Vang1603s00010
